Organism: Antarcticibacterium flavum. Proteins placed by automatic annotation (unreviewed entries).

Member: trehalose-phosphatase (EC 3.1.3.12). Genes: otsB (FHG64_05115, A0A5B7X0H1)
  alpha,alpha-trehalose 6-phosphate + H2O = alpha,alpha-trehalose + phosphate [RHEA:23420]
Other members. Genes: treZ (FHG64_18940, A0A5B7X937)

Pathway: trehalose biosynthesis (glycan biosynthesis) in Antarcticibacterium flavum.
